Protein glycosylation in Planktothrix paucivesiculata PCC 9631

Class: Protein modification. Proteins placed by automatic annotation (unreviewed entries).

Other members. Genes: PL9631_130010 (A0A7Z9BJF6), PL9631_110105 (A0A7Z9BKX3), PL9631_750002 (A0A7Z9BXZ0), PL9631_780090 (A0A7Z9BZ09)
